Oxidative phosphorylation in Endocarpon pusillum Z07020

Class: Energy metabolism. Proteins placed by automatic annotation (unreviewed entries).

Other members. Genes: EPUS_07927 (U1HPY2), EPUS_08055 (U1HW81)
